Pathway: Phenylalanine metabolism - Geomonas subterranea
KEGG pathway gsub00360
Organism: Geomonas subterranea (Prokaryotes > Bacteria > Thermodesulfobacteriota > Geomonas)
Derived from the reference map by orthology, which does not show that the pathway is active here.
Class: Metabolism > Amino acid metabolism

[Reactions]
Phenylacetic acid => Phenylacetyl-CoA. ATP + Phenylacetic acid + CoA <=> AMP + Diphosphate + Phenylacetyl-CoA (R02539, EC 6.2.1.30). Catalysed by phenylacetate-CoA ligase: KP001_05325, KP001_05365.
(3S)-3-Hydroxyadipyl-CoA => 3-Oxoadipyl-CoA. (3S)-3-Hydroxyadipyl-CoA + NAD+ <=> 3-Oxoadipyl-CoA + NADH + H+ (R06941, EC 1.1.1.157). Catalysed by 3-hydroxybutyryl-CoA dehydrogenase: KP001_01535, KP001_02015.
Phenylacetyl-CoA => Phenylacetic acid. Phenylacetyl-CoA + H2O <=> Phenylacetic acid + CoA (R09840, EC 3.1.2.-). Catalysed by acyl-CoA thioesterase: KP001_05000.
Phenylpyruvate <=> L-Phenylalanine. L-Phenylalanine + 2-Oxoglutarate <=> Phenylpyruvate + L-Glutamate (R00694, EC 2.6.1.1, 2.6.1.9). Catalysed by histidinol-phosphate aminotransferase: hisC (KP001_15290); aspartate aminotransferase: KP001_11300.
